131111.13 (emmamglass/PATHGENN): Glucosinolate biosynthesis
Organism: Schaalia turicensis
6 reactions and 1 gene.
The model file names no subsystems; reactions are grouped by the subsystem or pathway that their identifiers have in BiGG, VMH, KEGG or MetaCyc, so a group may be only a fragment of its pathway.
Identifiers like soo:FBF35_03795 are KEGG genes, often of other species, which seem to stand in for this genome's matching genes.

reaction | equation | compartment | EC | gene rule | PMID
rxn13975_c: 2-(2'-methylthio)ethylmalate hydroxymutase | 2-(2'-Methylthio)ethylmalate ⇌ 3-(2'-Methylthio)ethylmalate | cytosol | 5.4.4.- | soo:FBF35_03795 | -
rxn14156_c: 2-(3'-methylthio)heptylmalate hydroxymutase | 2-(7'-Methylthio)heptylmalate ⇌ 3-(7'-Methylthio)heptylmalate | cytosol | 5.4.4.- | soo:FBF35_03795 | -
rxn14059_c: 2-(3'-methylthio)butylmalate hydroxymutase | 2-(4'-Methylthio)butylmalate ⇌ 3-(4'-Methylthio)butylmalate | cytosol | 5.4.4.- | soo:FBF35_03795 | -
rxn14278_c: 2-(3'-methylthio)pentylmalate hydroxymutase | 2-(5'-Methylthio)pentylmalate ⇌ 3-(5'-Methylthio)pentylmalate | cytosol | 5.4.4.- | soo:FBF35_03795 | -
rxn13995_c: 2-(3'-methylthio)hexylmalate hydroxymutase | 2-(6'-Methylthio)hexylmalate ⇌ 3-(6'-Methylthio)hexylmalate | cytosol | 5.4.4.- | soo:FBF35_03795 | -
rxn14248_c: 2-(3'-methylthio)propylmalate hydroxymutase | 2-(3'-Methylthio)propylmalate ⇌ 3-(3'-Methylthio)propylmalate | cytosol | 5.4.4.- | soo:FBF35_03795 | -